Fatty acid elongation - Schistosoma haematobium (urinary blood fluke)
KEGG pathway shx00062
Organism: Schistosoma haematobium (urinary blood fluke) (Eukaryotes > Animals > other Protostomes > Flatworms)
Genes are placed on KEGG's reference pathway by orthology. The organism may not use every step.
Class: Metabolism > Lipid metabolism

## Reactions
* trans-2,3-Dehydroacyl-CoA => Acyl-CoA. Acyl-CoA + NADP+ <=> trans-2,3-Dehydroacyl-CoA + NADPH + H+ (R07162, EC 1.3.1.38). Catalysed by mitochondrial enoyl-[acyl-carrier protein] reductase / trans-2-enoyl-CoA reductase: MS3_00005326.
* trans-Hex-2-enoyl-CoA => Hexanoyl-CoA. trans-Hex-2-enoyl-CoA + NADPH + H+ <=> Hexanoyl-CoA + NADP+ (R06985, EC 1.3.1.38). Catalysed by mitochondrial enoyl-[acyl-carrier protein] reductase / trans-2-enoyl-CoA reductase: MS3_00005326.
* trans-Oct-2-enoyl-CoA => Octanoyl-CoA. Octanoyl-CoA + NADP+ <=> trans-Oct-2-enoyl-CoA + NADPH + H+ (R03776, EC 1.3.1.38). Catalysed by mitochondrial enoyl-[acyl-carrier protein] reductase / trans-2-enoyl-CoA reductase: MS3_00005326.
* trans-Dec-2-enoyl-CoA => Decanoyl-CoA. Decanoyl-CoA + NADP+ <=> trans-Dec-2-enoyl-CoA + NADPH + H+ (R04753, EC 1.3.1.38). Catalysed by mitochondrial enoyl-[acyl-carrier protein] reductase / trans-2-enoyl-CoA reductase: MS3_00005326.
* 2-trans-Dodecenoyl-CoA => Lauroyl-CoA. Lauroyl-CoA + NADP+ <=> 2-trans-Dodecenoyl-CoA + NADPH + H+ (R03856, EC 1.3.1.38). Catalysed by mitochondrial enoyl-[acyl-carrier protein] reductase / trans-2-enoyl-CoA reductase: MS3_00005326.
* trans-Tetradec-2-enoyl-CoA => Tetradecanoyl-CoA. Tetradecanoyl-CoA + NADP+ <=> trans-Tetradec-2-enoyl-CoA + NADPH + H+ (R03989, EC 1.3.1.38). Catalysed by mitochondrial enoyl-[acyl-carrier protein] reductase / trans-2-enoyl-CoA reductase: MS3_00005326.
* trans-Hexadec-2-enoyl-CoA => Palmitoyl-CoA. Palmitoyl-CoA + NADP+ <=> trans-Hexadec-2-enoyl-CoA + NADPH + H+ (R01278, EC 1.3.1.38). Catalysed by mitochondrial enoyl-[acyl-carrier protein] reductase / trans-2-enoyl-CoA reductase: MS3_00005326.
* Palmitoyl-CoA => Hexadecanoic acid. Palmitoyl-CoA + H2O <=> CoA + Hexadecanoic acid (R01274, EC 3.1.2.22). Catalysed by palmitoyl-protein thioesterase: PPT1_1 (MS3_00002529), PPT1_5 (MS3_00010296).
* Malonyl-CoA + Very-long-chain acyl-CoA => Very-long-chain 3-oxoacyl-CoA. Very-long-chain acyl-CoA + Malonyl-CoA <=> Very-long-chain 3-oxoacyl-CoA + CO2 + CoA (R10825, EC 2.3.1.199). Catalysed by elongation of very long chain fatty acids protein 4: ELOVL4 (MS3_00007908); elongation of very long chain fatty acids protein 7: ELOVL7_4 (MS3_00009485).
* Very-long-chain 3-oxoacyl-CoA => Very-long-chain (3R)-3-hydroxyacyl-CoA. Very-long-chain (3R)-3-hydroxyacyl-CoA + NADP+ <=> Very-long-chain 3-oxoacyl-CoA + NADPH + H+ (R10826, EC 1.1.1.330). Catalysed by 17beta-estradiol 17-dehydrogenase / very-long-chain 3-oxoacyl-CoA reductase: HSDL1_3 (MS3_00001356), MS3_00008318, HSDL1_11 (MS3_00008319), HSDL1_12 (MS3_00008320), HSDL1_15 (MS3_00010545).
* Very-long-chain (3R)-3-hydroxyacyl-CoA => Very-long-chain trans-2,3-dehydroacyl-CoA. Very-long-chain (3R)-3-hydroxyacyl-CoA <=> Very-long-chain trans-2,3-dehydroacyl-CoA + H2O (R10827, EC 4.2.1.134). Catalysed by very-long-chain (3R)-3-hydroxyacyl-CoA dehydratase: HPO8_1 (MS3_00002981).
* Very-long-chain trans-2,3-dehydroacyl-CoA => Long-chain acyl-CoA. Very-long-chain acyl-CoA + NADP+ <=> Very-long-chain trans-2,3-dehydroacyl-CoA + NADPH + H+ (R10828, EC 1.3.1.93). Catalysed by very-long-chain enoyl-CoA reductase: ART1 (MS3_00008927).

## Modules complete in this genome
* Fatty acid elongation in endoplasmic reticulum (M00415)
